L-cysteine biosynthesis in Neorhizobium lilium

Class: Amino-acid biosynthesis. Proteins placed by automatic annotation (unreviewed entries).

Sub-pathway: L-cysteine from L-serine
Step 1 of 2: serine O-acetyltransferase (EC 2.3.1.30). Genes: cysE (EPK99_18160, A0A3S3SAU5)
  L-serine + acetyl-CoA = O-acetyl-L-serine + CoA [RHEA:24560]
